Pathway: Glutathione metabolism - Lacrimispora sinapis
KEGG pathway lsia00480
Organism: Lacrimispora sinapis (Prokaryotes > Bacteria > Clostridia > Lacrimispora)
Projected from a reference pathway through KEGG orthologs, so not all of it need apply to this organism.
Only part of this genome's gene assignments is listed here.
Class: Metabolism > Metabolism of other amino acids

Reactions:
- Putrescine => Spermidine. S-Adenosylmethioninamine + Putrescine <=> 5'-Methylthioadenosine + Spermidine (R01920, EC 2.5.1.16). Catalysed by spermidine synthase: speE (VIG27_01755).
- Cadaverine => Aminopropylcadaverine. S-Adenosylmethioninamine + Cadaverine <=> 5'-Methylthioadenosine + Aminopropylcadaverine (R08359, EC 2.5.1.16). Catalysed by spermidine synthase: speE.
